Organism: Opitutus terrae PB90-1. Proteins placed by automatic annotation (unreviewed entries).

Sub-pathway: IMP from 5-formamido-1-(5-phospho-D-ribosyl)imidazole-4-carboxamide
Step 1 of 1: IMP cyclohydrolase (EC 3.5.4.10); phosphoribosylaminoimidazolecarboxamide formyltransferase (EC 2.1.2.3). Genes: purH (Oter_3182, B1ZN10)
  IMP + H2O = 5-formamido-1-(5-phospho-D-ribosyl)imidazole-4-carboxamide [RHEA:18445]
  (6R)-10-formyltetrahydrofolate + 5-amino-1-(5-phospho-beta-D-ribosyl)imidazole-4-carboxamide = 5-formamido-1-(5-phospho-D-ribosyl)imidazole-4-carboxamide + (6S)-5,6,7,8-tetrahydrofolate [RHEA:22192]

Sub-pathway: N(1)-(5-phospho-D-ribosyl)glycinamide from 5-phospho-alpha-D-ribose 1-diphosphate
Step 1 of 2: amidophosphoribosyltransferase (EC 2.4.2.14). Genes: Oter_2107 (B1ZMW2)
  5-phospho-beta-D-ribosylamine + L-glutamate + diphosphate = 5-phospho-alpha-D-ribose 1-diphosphate + L-glutamine + H2O [RHEA:14905]
Step 2 of 2: phosphoribosylamine--glycine ligase (EC 6.3.4.13). Genes: purD (Oter_4024, B1ZZW5)
  5-phospho-beta-D-ribosylamine + glycine + ATP = N(1)-(5-phospho-beta-D-ribosyl)glycinamide + ADP + phosphate + H(+) [RHEA:17453]

Sub-pathway: N(2)-formyl-N(1)-(5-phospho-D-ribosyl)glycinamide from N(1)-(5-phospho-D-ribosyl)glycinamide (10-formyl THF route)
Step 1 of 1: phosphoribosylglycinamide formyltransferase 1 (EC 2.1.2.2). Genes: purN (Oter_1673, B1ZUS3)
  N(1)-(5-phospho-beta-D-ribosyl)glycinamide + (6R)-10-formyltetrahydrofolate = N(2)-formyl-N(1)-(5-phospho-beta-D-ribosyl)glycinamide + (6S)-5,6,7,8-tetrahydrofolate + H(+) [RHEA:15053]

Sub-pathway: 5-amino-1-(5-phospho-D-ribosyl)imidazole from N(2)-formyl-N(1)-(5-phospho-D-ribosyl)glycinamide
Step 1 of 2: phosphoribosylformylglycinamidine synthase (EC 6.3.5.3). Genes: purL (Oter_3711, B1ZXJ1)
  N(2)-formyl-N(1)-(5-phospho-beta-D-ribosyl)glycinamide + L-glutamine + ATP + H2O = 2-formamido-N(1)-(5-O-phospho-beta-D-ribosyl)acetamidine + L-glutamate + ADP + phosphate + H(+) [RHEA:17129]
Step 2 of 2: phosphoribosylformylglycinamidine cyclo-ligase (EC 6.3.3.1). Genes: Oter_3709 (B1ZXI9)
  2-formamido-N(1)-(5-O-phospho-beta-D-ribosyl)acetamidine + ATP = 5-amino-1-(5-phospho-beta-D-ribosyl)imidazole + ADP + phosphate + H(+) [RHEA:23032]

Sub-pathway: 5-amino-1-(5-phospho-D-ribosyl)imidazole-4-carboxylate from 5-amino-1-(5-phospho-D-ribosyl)imidazole (N5-CAIR route)
Step 2 of 2: 5-(carboxyamino)imidazole ribonucleotide mutase (EC 5.4.99.18). Genes: purE (Oter_0711, B1ZUF7)
  5-carboxyamino-1-(5-phospho-D-ribosyl)imidazole + H(+) = 5-amino-1-(5-phospho-D-ribosyl)imidazole-4-carboxylate [RHEA:13193]

Sub-pathway: 5-amino-1-(5-phospho-D-ribosyl)imidazole-4-carboxamide from 5-amino-1-(5-phospho-D-ribosyl)imidazole-4-carboxylate
Step 1 of 2: phosphoribosylaminoimidazolesuccinocarboxamide synthase (EC 6.3.2.6). Genes: purC (Oter_1174, B1ZNM8)
  5-amino-1-(5-phospho-D-ribosyl)imidazole-4-carboxylate + L-aspartate + ATP = (2S)-2-[5-amino-1-(5-phospho-beta-D-ribosyl)imidazole-4-carboxamido]succinate + ADP + phosphate + 2 H(+) [RHEA:22628]
Step 2 of 2: adenylosuccinate lyase (EC 4.3.2.2). Genes: Oter_1402 (B1ZS11)
  N(6)-(1,2-dicarboxyethyl)-AMP = fumarate + AMP [RHEA:16853]
  (2S)-2-[5-amino-1-(5-phospho-beta-D-ribosyl)imidazole-4-carboxamido]succinate = 5-amino-1-(5-phospho-beta-D-ribosyl)imidazole-4-carboxamide + fumarate [RHEA:23920]

Sub-pathway: formate from 10-formyl-5,6,7,8-tetrahydrofolate
Step 1 of 1: formyltetrahydrofolate deformylase (EC 3.5.1.10). Genes: purU (Oter_0678, B1ZTL9)
  (6R)-10-formyltetrahydrofolate + H2O = (6S)-5,6,7,8-tetrahydrofolate + formate + H(+) [RHEA:19833]

Pathway: IMP biosynthesis via de novo pathway (purine metabolism) in Opitutus terrae PB90-1.
